L-threonine biosynthesis in Apilactobacillus ozensis DSM 23829 = JCM 17196

Class: Amino-acid biosynthesis. Proteins placed by automatic annotation (unreviewed entries).

Sub-pathway: L-threonine from L-aspartate
Step 1 of 5: aspartate kinase (EC 2.7.2.4). Genes: FD06_GL000036 (A0A0R2AT19)
  L-aspartate + ATP = 4-phospho-L-aspartate + ADP [RHEA:23776]
Step 2 of 5: aspartate-semialdehyde dehydrogenase (EC 1.2.1.11). Genes: asd (FD06_GL000029, A0A0R2ARC9)
  L-aspartate 4-semialdehyde + phosphate + NADP(+) = 4-phospho-L-aspartate + NADPH + H(+) [RHEA:24284]
Step 3 of 5: homoserine dehydrogenase (EC 1.1.1.3). Genes: FD06_GL000698 (A0A0R2ATD5)
  L-homoserine + NADP(+) = L-aspartate 4-semialdehyde + NADPH + H(+) [RHEA:15761]
Step 4 of 5: homoserine kinase (EC 2.7.1.39). Genes: thrB (FD06_GL000696, A0A0R2AUC5)
  L-homoserine + ATP = O-phospho-L-homoserine + ADP + H(+) [RHEA:13985]
Step 5 of 5: threonine synthase (EC 4.2.3.1). Genes: FD06_GL000697 (A0A0R2ALG1)
  O-phospho-L-homoserine + H2O = L-threonine + phosphate [RHEA:10840]
